Organism: Gossypium hirsutum
Source: MapMan bin assignment (PLAZA 5.0)

Genes assigned to this bin (14):
Gohir.A06G101900, Gohir.D07G036400, Gohir.D11G207300, Gohir.A11G216100, Gohir.A05G059600, Gohir.D03G027800, Gohir.A02G152400, Gohir.A07G033100, Gohir.A03G183500, Gohir.D02G205100, Gohir.D05G061800, Gohir.D13G045200, Gohir.A13G046100, Gohir.D06G103900

MapMan bin: Protein homeostasis > ubiquitin-proteasome system > ubiquitin-fold protein conjugation > Cullin-based ubiquitylation complexes > CUL3-BTB E3 ubiquitin ligase complexes > BTB/POZ substrate adaptor activities > substrate adaptor (NPY)
Identifier: 19.2.2.8.2.2.8
Parent bin: Protein homeostasis > ubiquitin-proteasome system > ubiquitin-fold protein conjugation > Cullin-based ubiquitylation complexes > CUL3-BTB E3 ubiquitin ligase complexes > BTB/POZ substrate adaptor activities
